Organism: Homo sapiens
Evidence: text mining, prediction, high-throughput screens or automatic expansion of pathway diagrams; not curated as such by hand

Text-mined or predicted regulation:
1. Transcription factors without a cited paper, each regulates transcription of [this gene product]: CEBPA, CTCF, EGR1, ETS1, FOXA1, GATA3, HNF4A, TFAP2C, TP53, ZNF263 [PAZAR, DoRothEA confidence D]; GATA2 [ENCODE-proximal, PAZAR, DoRothEA confidence D]

Target: RGP1
Identifier: Q92546
Protein name: RAB6A-GEF complex partner protein 2